Lipoprotein biosynthesis (diacylglyceryl transfer) in Vagococcus bubulae

Class: Protein modification. Proteins placed by automatic annotation (unreviewed entries).

Member: phosphatidylglycerol--prolipoprotein diacylglyceryl transferase (EC 2.5.1.145). Genes: lgt (CBF36_03350, A0A429ZNK5)
  L-cysteinyl-[prolipoprotein] + a 1,2-diacyl-sn-glycero-3-phospho-(1'-sn-glycerol) = an S-1,2-diacyl-sn-glyceryl-L-cysteinyl-[prolipoprotein] + sn-glycerol 1-phosphate + H(+) [RHEA:56712]
